EMBL GEMs Simiduia agarivorans SA1 DSM 21679: Murein Biosynthesis
Organism: Simiduia agarivorans SA1 DSM 21679
11 reactions and 6 genes.
The model file names no subsystems; reactions are grouped by the subsystem or pathway that their identifiers have in BiGG, VMH, KEGG or MetaCyc, so a group may be only a fragment of its pathway.

1. Murein D,D-carboxypeptidase (murein5p3p) (periplasm), EC 3.4.16.4
   H2O + Two linked disacharide pentapeptide and tripeptide murein units (uncrosslinked, middle of chain) -> D-Alanine + Two linked disacharide tetrapeptide and tripeptide murein units (uncrosslinked, middle of chain)  (periplasm)
   Genes: WP_015046786.1

2. Murein polymerizing transglycosylase
   2 Undecaprenyl-diphospho-N-acetylmuramoyl-(N-acetylglucosamine)-L-ala-D-glu-meso-2,6-diaminopimeloyl-D-ala-D-ala [cytosol] -> 2 H+ [cytosol] + 2 Undecaprenyl diphosphate [cytosol] + Two linked disacharide pentapeptide murein units (uncrosslinked, middle of chain) [periplasm]
   Genes: WP_016389621.1 or WP_024330281.1 or (WP_016389621.1 and WP_081640139.1) or (WP_024330281.1 and WP_081640139.1)

3. Murein crosslinking transpeptidase 1A:(A2pm->D-ala) (periplasm)
   Two linked disacharide pentapeptide murein units (uncrosslinked, middle of chain) -> D-Alanine + Two disacharide linked murein units, pentapeptide crosslinked tetrapeptide (A2pm->D-ala) (middle of chain)  (periplasm)
   Genes: WP_015046790.1 or WP_015048837.1 or WP_016389621.1 or WP_024330281.1

4. Murein D,D-carboxypeptidase (murein5px4p) (periplasm), EC 3.4.16.4
   H2O + Two disacharide linked murein units, pentapeptide crosslinked tetrapeptide (A2pm->D-ala) (middle of chain) -> D-Alanine + Two disacharide linked murein units, tetrapeptide corsslinked tetrapeptide (A2pm->D-ala) (middle of chain)  (periplasm)
   Genes: WP_015046786.1

5. Murein crosslinking transpeptidase 1B:(A2pm->A2pm) (periplasm)
   Two linked disacharide pentapeptide murein units (uncrosslinked, middle of chain) -> D-Alanyl-D-alanine + Two disacharide linked murein units, pentapeptide corsslinked tripeptide (A2pm->A2pm) (middle of chain)  (periplasm)
   Genes: WP_016389621.1 or WP_024330281.1

6. Murein L,D-carboxypeptidase (murein5px3p) (periplasm), EC 3.4.17.13
   H2O + Two disacharide linked murein units, pentapeptide corsslinked tripeptide (A2pm->A2pm) (middle of chain) -> D-Alanyl-D-alanine + Two disacharide linked murein units, tripeptide crosslinked tripeptide (A2pm->A2pm) (middle of chain)  (periplasm)

7. Murein D,D-carboxypeptidase (murein5p5p) (periplasm), EC 3.4.16.4
   H2O + Two linked disacharide pentapeptide murein units (uncrosslinked, middle of chain) -> D-Alanine + Two linked disacharide pentapeptide and tetrapeptide murein units (uncrosslinked, middle of chain)  (periplasm)
   Genes: WP_015046786.1

8. Murein D,D-carboxypeptidase (murein5p4p) (periplasm), EC 3.4.16.4
   H2O + Two linked disacharide pentapeptide and tetrapeptide murein units (uncrosslinked, middle of chain) -> D-Alanine + Two linked disacharide tetrapeptide murein units (uncrosslinked, middle of chain)  (periplasm)
   Genes: WP_015046786.1

9. Murein polymerizing transglycosylase 2 (three linked units)
   Undecaprenyl-diphospho-N-acetylmuramoyl-(N-acetylglucosamine)-L-ala-D-glu-meso-2,6-diaminopimeloyl-D-ala-D-ala [cytosol] + Two linked disacharide pentapeptide murein units (uncrosslinked, middle of chain) [periplasm] -> H+ [cytosol] + Undecaprenyl diphosphate [cytosol] + Three linked disacharide pentapeptide murein units (uncrosslinked, middle of chain) [periplasm]
   Genes: WP_016389621.1 or WP_024330281.1 or (WP_016389621.1 and WP_081640139.1) or (WP_024330281.1 and WP_081640139.1)

10. Murein crosslinking transpeptidase 1A:(A2pm->D-ala) (periplasm)
   Three linked disacharide pentapeptide murein units (uncrosslinked, middle of chain) -> 2 D-Alanine + Three disacharide linked murein units (pentapeptide crosslinked tetrapeptide (A2pm->D-ala) tetrapeptide corsslinked tetrapeptide (A2pm->D-ala)) (middle of chain)  (periplasm)
   Genes: WP_015046790.1 or WP_015048837.1 or WP_016389621.1 or WP_024330281.1

11. Murein D,D-carboxypeptidase (murein5px4px4p) (periplasm), EC 3.4.16.4
   H2O + Three disacharide linked murein units (pentapeptide crosslinked tetrapeptide (A2pm->D-ala) tetrapeptide corsslinked tetrapeptide (A2pm->D-ala)) (middle of chain) -> D-Alanine + Three disacharide linked murein units (tetrapeptide crosslinked tetrapeptide (A2pm->D-ala) & tetrapeptide corsslinked tetrapeptide (A2pm->D-ala)) (middle of chain)  (periplasm)
   Genes: WP_015046786.1